L-valine biosynthesis in Methanothermobacter marburgensis str. Marburg

Class: Amino-acid biosynthesis. Proteins placed by automatic annotation (unreviewed entries).

Sub-pathway: L-valine from pyruvate
Step 1 of 4: acetolactate synthase (EC 2.2.1.6). Genes: ilvH (MTBMA_c00300, D9PYU5), ilvB (MTBMA_c00310, D9PYU6)
  2 pyruvate + H(+) = (2S)-2-acetolactate + CO2 [RHEA:25249]
Step 2 of 4: ketol-acid reductoisomerase (NADP(+)) (EC 1.1.1.86); ketol-acid reductoisomerase [NAD(P)(+)] (EC 1.1.1.383); ketol-acid reductoisomerase (NAD(+)) (EC 1.1.1.382). Genes: ilvC (MTBMA_c00290, D9PYU4)
  (2R)-2,3-dihydroxy-3-methylbutanoate + NADP(+) = (2S)-2-acetolactate + NADPH + H(+) [RHEA:22068]
  (2R,3R)-2,3-dihydroxy-3-methylpentanoate + NADP(+) = (S)-2-ethyl-2-hydroxy-3-oxobutanoate + NADPH + H(+) [RHEA:13493]
  (2R)-2,3-dihydroxy-3-methylbutanoate + NAD(+) = (2S)-2-acetolactate + NADH + H(+) [RHEA:30627]
Step 3 of 4: dihydroxy-acid dehydratase (EC 4.2.1.9). Genes: ilvD (MTBMA_c00370, D9PYV1)
  (2R,3R)-2,3-dihydroxy-3-methylpentanoate = (S)-3-methyl-2-oxopentanoate + H2O [RHEA:27694]
  (2R)-2,3-dihydroxy-3-methylbutanoate = 3-methyl-2-oxobutanoate + H2O [RHEA:24809]
Step 4 of 4: branched-chain-amino-acid transaminase (EC 2.6.1.42). Genes: ilvE (MTBMA_c00170, D9PYT4)
  L-leucine + 2-oxoglutarate = 4-methyl-2-oxopentanoate + L-glutamate [RHEA:18321]
  L-valine + 2-oxoglutarate = 3-methyl-2-oxobutanoate + L-glutamate [RHEA:24813]
  L-isoleucine + 2-oxoglutarate = (S)-3-methyl-2-oxopentanoate + L-glutamate [RHEA:24801]
